Fructose and mannose metabolism in Staphylococcus roterodami
Subsystem of 2699836.3 (emmamglass/ProbioticsAndWomensHealth), a genome-scale metabolic model of Staphylococcus roterodami. It holds 10 reactions and 17 genes.
The model file names no subsystems; reactions are grouped by the subsystem or pathway that their identifiers have in BiGG, VMH, KEGG or MetaCyc, so a group may be only a fragment of its pathway.
Gene identifiers with a prefix, such as tmt:Tmath_0186, appear to be sequence matches in KEGG and can belong to other species.

- D-Allose 6-phosphate <-> Allulose 6-phosphate in the cytosol. D-Allose-6-Phosphate Aldose-Ketose-Isomerase (EC 5.3.1.-), encoded by tmt:Tmath_0186 or pcay:FRD00_24375.
- beta-D-Mannose + Protein N-pros-phosphohistidine <-> D-mannose-6-phosphate + Protein histidine in the cytosol. Protein-N(pai)-phosphohistidine:sugar N(pai)-phosphotransferase (EC 2.7.1.69), encoded by lzh:D1B17_12095.
- D-mannose-6-phosphate <-> 6-O-phosphonato-beta-D-fructofuranose in the cytosol. D-mannose-6-phosphate aldose-ketose-isomerase (EC 5.3.1.8), encoded by suh:SAMSHR1132_19660 or suh:SAMSHR1132_24660.
- ATP + D-Fructose <-> ADP + H+ + 6-O-phosphonato-beta-D-fructofuranose in the cytosol. ATP:D-fructose 6-phosphotransferase (EC 2.7.1.1, 2.7.1.4), encoded by suh:SAMSHR1132_18620.
- D-mannitol-1-phosphate + NAD <-> NADH + H+ + 6-O-phosphonato-beta-D-fructofuranose in the cytosol. D-Mannitol-1-Phosphate:Nad+ 5-Oxidoreductase (EC 1.1.1.140), encoded by suj:SAA6159_02068.
- D-Mannitol + Protein N-pros-phosphohistidine <-> 1-O-phosphonato-D-mannitol + Protein histidine in the cytosol. Protein-N(pai)-phosphohistidine:sugar N(pai)-phosphotransferase (EC 2.7.1.69), encoded by sau:SA1962 or dat:HRM2_08670 or suu:M013TW_2114.
- D-Fructose + Protein N-pros-phosphohistidine <-> D-fructose-1-phosphate + Protein histidine in the cytosol. Protein-N(pai)-phosphohistidine:sugar N(pai)-phosphotransferase (EC 2.7.1.69), encoded by suh:SAMSHR1132_24650 or suh:SAMSHR1132_06450.
- D-fructose-1-phosphate <-> Glycerone-phosphate + D-Glyceraldehyde in the cytosol. D-Fructose 1-phosphate D-glyceraldehyde-3-phosphate-lyase (EC 4.1.2.13), encoded by sau:SA1927 or sau:SA2399.
- ATP + D-fructose-1-phosphate <-> ADP + H+ + D-fructose-1,6-bisphosphate in the cytosol. Fructose-1-Phosphate Kinase (EC 2.7.1.56), encoded by suh:SAMSHR1132_06440.
- Sorbitol + NAD <-> NADH + H+ + D-Fructose in the cytosol. D-Glucitol:NAD+ 2-oxidoreductase (EC 1.1.1.124, 1.1.1.138, 1.1.1.14), encoded by suh:SAMSHR1132_02160 or suh:SAMSHR1132_02180.

Genes: suh:SAMSHR1132_19660, suh:SAMSHR1132_24660, sau:SA1927, sau:SA2399, suh:SAMSHR1132_18620, tmt:Tmath_0186, pcay:FRD00_24375, lzh:D1B17_12095, sau:SA1962, dat:HRM2_08670, suu:M013TW_2114, suh:SAMSHR1132_02160, suh:SAMSHR1132_02180, suj:SAA6159_02068, suh:SAMSHR1132_06440, suh:SAMSHR1132_24650, suh:SAMSHR1132_06450